# RNA biosynthesis > organelle machinery > RNA polymerase activities > plastid-encoded RNA polymerase (PEP) complex > regulatory co-factor components > component PRIN2

Organism: Magnolia biondii
Source: MapMan bin assignment (PLAZA 5.0)

Genes assigned to this bin (3):
- MBI15_g45678_MAGBIO
- MBI15_g14835_MAGBIO
- MBI15_g16616_MAGBIO

Identifier: 15.6.1.2.3.9
Parent bin: RNA biosynthesis > organelle machinery > RNA polymerase activities > plastid-encoded RNA polymerase (PEP) complex > regulatory co-factor components
